MapMan bin: Amino acid metabolism > biosynthesis > pyruvate family > pyruvate-derived amino acids > leucine > 2-isopropylmalate synthase
Species: Aquilegia oxysepala
Database: MapMan bin assignment (PLAZA 5.0)
Identifier: 4.1.3.2.5.1
Parent bin: Amino acid metabolism > biosynthesis > pyruvate family > pyruvate-derived amino acids > leucine

Genes assigned to this bin (1):
- Aqoxy7G00120
